Organism: Manihot esculenta
Source: MapMan bin assignment (MapMan store resource 540)

Genes assigned to this bin (8):
LOC110608975, LOC110620907, LOC110625936, LOC110623078, LOC110626798, LOC110609839, manes.18g078400, LOC110612160

MapMan bin: Protein homeostasis > proteolysis > metallopeptidase activities > aminopeptidase activities > M20-class IAA-amino acid hydrolase
Identifier: 19.4.5.6.3
Parent bin: Protein homeostasis > proteolysis > metallopeptidase activities > aminopeptidase activities
